Organism: Vibrio hangzhouensis. Proteins placed by automatic annotation (unreviewed entries).

Sub-pathway: 7,8-dihydroneopterin triphosphate from GTP
Step 1 of 1: GTP cyclohydrolase I (EC 3.5.4.16). Genes: folE (SAMN04488244_13233, A0A1H6C7D7)
  GTP + H2O = 7,8-dihydroneopterin 3'-triphosphate + formate + H(+) [RHEA:17473]

Pathway: 7,8-dihydroneopterin triphosphate biosynthesis (cofactor biosynthesis) in Vibrio hangzhouensis.
